Urea cycle in Paenibacillus senegalensis JC66
Subsystem of AGORA2 Paenibacillus senegalensis JC66, a genome-scale metabolic model of Paenibacillus senegalensis JC66, version 2.01. It holds 6 reactions and 11 genes.
Reactions are grouped by the subsystem they have in other AGORA2 strains.

reaction | equation | compartment | EC | gene rule | PMID
ACGS: N-acetylglutamate synthase | Acetyl-CoA + L-glutamate => N-acetyl-L-glutamate(2-) + CoA + H+ | cytoplasm | 2.3.1.1 | PSHG_RS23690 or PSHG_RS05240 | -
ACODAr: Acetylornithine deacetylase, reversible | N(2)-acetyl-L-ornithine + H2O <=> Acetate + Ornithine | cytoplasm | 3.5.1.14, 3.5.1.16 | PSHG_RS12870 or PSHG_RS01635 or PSHG_RS05445 | -
OCBT: ornithine carbamoyltransferase | Carbamoyl phosphate + Ornithine <=> L-citrulline + H+ + phosphate | cytoplasm | 2.1.3.3 | PSHG_RS17855 or PSHG_RS23675 | -
AGPR: N-acetyl-g-glutamyl-phosphate reductase | 2-acetamido-5-oxopentanoate + NADP+ + phosphate <=> N-acetyl-L-gamma-glutamyl phosphate(3-) + H+ + NADPH | cytoplasm | 1.2.1.38 | PSHG_RS22620 or PSHG_RS23695 | -
G5SADs: L-Glutamate 5-Semialdehyde Dehydratase (Spontaneous) | L-Glutamate 5-semialdehyde => 1-Pyrroline-5-carboxylate + H2O + H+ | cytoplasm | - | - | -
SPMS: Spermidine Synthase | S-Adenosylmethioninamine + Putrescine => 5-Methylthioadenosine + H+ + Spermidine | cytoplasm | 2.5.1.16 | PSHG_RS12800 or PSHG_RS23355 | -

Genes: PSHG_RS23690, PSHG_RS05240, PSHG_RS12870, PSHG_RS01635, PSHG_RS05445, PSHG_RS22620, PSHG_RS23695, PSHG_RS17855, PSHG_RS23675, PSHG_RS12800, PSHG_RS23355